Lipoate biosynthesis in Parvibaculum lavamentivorans DS-1

Genome GCF_000017565.1 (Alphaproteobacteria); 2 of 3 orthologous groups present.

- LipA, Lipoate synthase (COG0320; EC 2.8.1.8): PLAV_RS15950 (WP_012112065.1, 321 aa)
  [[Fe-S] cluster scaffold protein carrying a second [4Fe-4S](2+) cluster] + N(6)-octanoyl-L-lysyl-[protein] + 2 oxidized [2Fe-2S]-[ferredoxin] + 2 S-adenosyl-L-methionine + 4 H(+) = [[Fe-S] cluster scaffold protein] + N(6)-[(R)-dihydrolipoyl]-L-lysyl-[protein] + 4 Fe(3+) + 2 hydrogen sulfide + 2 5'-deoxyadenosine + 2 L-methionine + 2 reduced [2Fe-2S]-[ferredoxin]
- LipB, Lipoate-protein ligase B (COG0321; EC 2.3.1.181): PLAV_RS14075 (WP_012111696.1, 225 aa)
  octanoyl-[ACP] + L-lysyl-[protein] = N(6)-octanoyl-L-lysyl-[protein] + holo-[ACP] + H(+)
Not found in this genome: LplA (COG0095)
